Pathway: Purine metabolism - Plutella xylostella (diamondback moth)
KEGG pathway pxy00230
Organism: Plutella xylostella (diamondback moth) (Eukaryotes > Animals > Insects > Lepidoptera)
Derived from the reference map by orthology, which does not show that the pathway is active here.
Class: Metabolism > Nucleotide metabolism

## De novo purine biosynthesis, PRPP + glutamine => IMP (module M00048, complete in this genome)
1. 5-Phospho-alpha-D-ribose 1-diphosphate + L-Glutamine => 5-Phosphoribosylamine. 5-Phosphoribosylamine + Diphosphate + L-Glutamate <=> L-Glutamine + 5-Phospho-alpha-D-ribose 1-diphosphate + H2O (R01072, EC 2.4.2.14). Catalysed by amidophosphoribosyltransferase: 105398645.
2. 5-Phosphoribosylamine => 5'-Phosphoribosylglycinamide. ATP + 5-Phosphoribosylamine + Glycine <=> ADP + Orthophosphate + 5'-Phosphoribosylglycinamide (R04144, EC 6.3.4.13). Catalysed by phosphoribosylamine--glycine ligase / phosphoribosylglycinamide formyltransferase / phosphoribosylformylglycinamidine cyclo-ligase: Gart (105384475).
3. 5'-Phosphoribosylglycinamide => 5'-Phosphoribosyl-N-formylglycinamide. 10-Formyltetrahydrofolate + 5'-Phosphoribosylglycinamide <=> Tetrahydrofolate + 5'-Phosphoribosyl-N-formylglycinamide (R04325, EC 2.1.2.2). Catalysed by phosphoribosylamine--glycine ligase / phosphoribosylglycinamide formyltransferase / phosphoribosylformylglycinamidine cyclo-ligase: Gart.
4. 5'-Phosphoribosyl-N-formylglycinamide => 2-(Formamido)-N1-(5'-phosphoribosyl)acetamidine. ATP + 5'-Phosphoribosyl-N-formylglycinamide + L-Glutamine + H2O <=> ADP + Orthophosphate + 2-(Formamido)-N1-(5'-phosphoribosyl)acetamidine + L-Glutamate (R04463, EC 6.3.5.3). Catalysed by phosphoribosylformylglycinamidine synthase: Pfas (105393606).
5. 2-(Formamido)-N1-(5'-phosphoribosyl)acetamidine => Aminoimidazole ribotide. ATP + 2-(Formamido)-N1-(5'-phosphoribosyl)acetamidine <=> ADP + Orthophosphate + Aminoimidazole ribotide (R04208, EC 6.3.3.1). Catalysed by phosphoribosylamine--glycine ligase / phosphoribosylglycinamide formyltransferase / phosphoribosylformylglycinamidine cyclo-ligase: Gart.
6. Aminoimidazole ribotide => 5-Carboxyamino-1-(5-phospho-D-ribosyl)imidazole. Reaction R07404. No gene is listed for this step.
7. 5-Carboxyamino-1-(5-phospho-D-ribosyl)imidazole <=> 1-(5-Phospho-D-ribosyl)-5-amino-4-imidazolecarboxylate. Reaction R07405. No gene is listed for this step.
* Alternative to steps 6-7: Aminoimidazole ribotide <=> 1-(5-Phospho-D-ribosyl)-5-amino-4-imidazolecarboxylate. 1-(5-Phospho-D-ribosyl)-5-amino-4-imidazolecarboxylate <=> Aminoimidazole ribotide + CO2 (R04209, EC 4.1.1.21). Catalysed by phosphoribosylaminoimidazole carboxylase / phosphoribosylaminoimidazole-succinocarboxamide synthase: Paics (105393713).
8. 1-(5-Phospho-D-ribosyl)-5-amino-4-imidazolecarboxylate <=> 1-(5'-Phosphoribosyl)-5-amino-4-(N-succinocarboxamide)-imidazole. ATP + 1-(5-Phospho-D-ribosyl)-5-amino-4-imidazolecarboxylate + L-Aspartate <=> ADP + Orthophosphate + 1-(5'-Phosphoribosyl)-5-amino-4-(N-succinocarboxamide)-imidazole (R04591, EC 6.3.2.6). Catalysed by phosphoribosylaminoimidazole carboxylase / phosphoribosylaminoimidazole-succinocarboxamide synthase: Paics.
9. 1-(5'-Phosphoribosyl)-5-amino-4-(N-succinocarboxamide)-imidazole <=> 1-(5'-Phosphoribosyl)-5-amino-4-imidazolecarboxamide. 1-(5'-Phosphoribosyl)-5-amino-4-(N-succinocarboxamide)-imidazole <=> Fumarate + 1-(5'-Phosphoribosyl)-5-amino-4-imidazolecarboxamide (R04559, EC 4.3.2.2). Catalysed by adenylosuccinate lyase: Adsl (105391891).
10. 1-(5'-Phosphoribosyl)-5-amino-4-imidazolecarboxamide => 1-(5'-Phosphoribosyl)-5-formamido-4-imidazolecarboxamide. 10-Formyltetrahydrofolate + 1-(5'-Phosphoribosyl)-5-amino-4-imidazolecarboxamide <=> Tetrahydrofolate + 1-(5'-Phosphoribosyl)-5-formamido-4-imidazolecarboxamide (R04560, EC 2.1.2.3). Catalysed by phosphoribosylaminoimidazolecarboxamide formyltransferase / IMP cyclohydrolase: 105391885.
11. 1-(5'-Phosphoribosyl)-5-formamido-4-imidazolecarboxamide <=> IMP. IMP + H2O <=> 1-(5'-Phosphoribosyl)-5-formamido-4-imidazolecarboxamide (R01127, EC 3.5.4.10). Catalysed by phosphoribosylaminoimidazolecarboxamide formyltransferase / IMP cyclohydrolase: 105391885.

## Adenine ribonucleotide degradation, AMP => Urate (module M00958, complete in this genome)
1. AMP => IMP. AMP + H2O <=> IMP + Ammonia (R00181, EC 3.5.4.6). Catalysed by AMP deaminase: 105381917, 105381952.
2. IMP => Inosine. IMP + H2O <=> Inosine + Orthophosphate (R01126, EC 3.1.3.5). Catalysed by 5'-nucleotidase: LOC105389703 (105389703), Nt5b (105392539).
3. From the substrate of step 1: AMP => Adenosine. AMP + H2O <=> Adenosine + Orthophosphate (R00183, EC 3.1.3.5). Catalysed by 5'-nucleotidase: LOC105389703, Nt5b.
4. Adenosine => Inosine. Adenosine + H2O <=> Inosine + Ammonia (R01560, EC 3.5.4.4). Catalysed by adenosine deaminase CECR1: 105381731, 105381730, 105381732.
5. Inosine <=> Hypoxanthine. Inosine + Orthophosphate <=> Hypoxanthine + alpha-D-Ribose 1-phosphate (R01863, EC 2.4.2.1). Catalysed by purine-nucleoside phosphorylase: 105393481.
6. Hypoxanthine => Xanthine. Hypoxanthine + NAD+ + H2O <=> Xanthine + NADH + H+ (R01768, EC 1.17.1.4). Catalysed by xanthine dehydrogenase/oxidase: LOC105383538 (105383538), Xdh2 (105384208), LOC105383938 (105383938), LOC105389900 (105389900), LOC105392377 (105392377), LOC105390506 (105390506), LOC119692688 (119692688), LOC105394926 (105394926), LOC105397674 (105397674). Alternatively: Hypoxanthine + Oxygen + H2O <=> Xanthine + Hydrogen peroxide (R01769, EC 1.17.3.2). Catalysed by xanthine dehydrogenase/oxidase: LOC105383538, Xdh2, LOC105383938, LOC105389900, LOC105392377, LOC105390506, LOC119692688, LOC105394926, LOC105397674.
7. Xanthine => Urate. Xanthine + NAD+ + H2O <=> Urate + NADH + H+ (R02103, EC 1.17.1.4). Catalysed by xanthine dehydrogenase/oxidase: LOC105383538, Xdh2, LOC105383938, LOC105389900, LOC105392377, LOC105390506, LOC119692688, LOC105394926, LOC105397674. Alternatively: Xanthine + H2O + Oxygen <=> Urate + Hydrogen peroxide (R02107, EC 1.17.3.2). Catalysed by xanthine dehydrogenase/oxidase: LOC105383538, Xdh2, LOC105383938, LOC105389900, LOC105392377, LOC105390506, LOC119692688, LOC105394926, LOC105397674.

## Adenine ribonucleotide biosynthesis, IMP => ADP,ATP (module M00049, complete in this genome)
1. IMP => N6-(1,2-Dicarboxyethyl)-AMP. GTP + IMP + L-Aspartate <=> GDP + Orthophosphate + N6-(1,2-Dicarboxyethyl)-AMP (R01135, EC 6.3.4.4). Catalysed by adenylosuccinate synthase: Adss (105381857).
2. N6-(1,2-Dicarboxyethyl)-AMP => AMP. N6-(1,2-Dicarboxyethyl)-AMP <=> Fumarate + AMP (R01083, EC 4.3.2.2). Catalysed by adenylosuccinate lyase: Adsl.
3. AMP <=> ADP. ATP + AMP <=> 2 ADP (R00127, EC 2.7.4.3). Catalysed by adenylate kinase: 105398676, 105385162, 105385163, 105389849, Ak2 (105394190); adenylate kinase: Ak6 (105392005). Alternatively: Nucleoside triphosphate + AMP <=> NDP + ADP (R00333, EC 2.7.4.10). Catalysed by nucleoside-triphosphate--adenylate kinase: Ak3 (105382459).
4. ADP <=> ATP. ATP + NDP <=> ADP + Nucleoside triphosphate (R00331, EC 2.7.4.6). Catalysed by nucleoside-diphosphate kinase: awd (105386135), nmdyn-D7 (105389292), 105389293.

## Guanine ribonucleotide biosynthesis, IMP => GDP,GTP (module M00050, complete in this genome)
1. IMP => Xanthosine 5'-phosphate. IMP + NAD+ + H2O <=> Xanthosine 5'-phosphate + NADH + H+ (R01130, EC 1.1.1.205). Catalysed by IMP dehydrogenase: ras (105387582).
2. Xanthosine 5'-phosphate => GMP. ATP + Xanthosine 5'-phosphate + Ammonia <=> AMP + Diphosphate + GMP (R01230, EC 6.3.5.2). Catalysed by GMP synthase (glutamine-hydrolysing): bur (105393083). Alternatively: ATP + Xanthosine 5'-phosphate + L-Glutamine + H2O <=> AMP + Diphosphate + GMP + L-Glutamate (R01231, EC 6.3.5.2). Catalysed by GMP synthase (glutamine-hydrolysing): bur.
3. GMP <=> GDP. ATP + GMP <=> ADP + GDP (R00332, EC 2.7.4.8). Catalysed by guanylate kinase: 105387125.
4. GDP <=> GTP. ATP + GDP <=> ADP + GTP (R00330, EC 2.7.4.6). Catalysed by nucleoside-diphosphate kinase: awd, nmdyn-D7, 105389293.

## Guanine ribonucleotide degradation, GMP => Urate (module M00959, complete in this genome)
1. GMP => Guanosine. GMP + H2O <=> Guanosine + Orthophosphate (R01227, EC 3.1.3.5). Catalysed by 5'-nucleotidase: LOC105389703, Nt5b.
2. Guanosine <=> Guanine. Guanosine + Orthophosphate <=> Guanine + alpha-D-Ribose 1-phosphate (R02147, EC 2.4.2.1). Catalysed by purine-nucleoside phosphorylase: 105393481.
3. Guanine => Xanthine. Guanine + H2O <=> Xanthine + Ammonia (R01676, EC 3.5.4.3). Catalysed by guanine deaminase: DhpD (105383952).
4. Xanthine => Urate. Reaction R02103 (LOC105383538, Xdh2, LOC105383938, LOC105389900, LOC105392377, LOC105390506, LOC119692688, LOC105394926, LOC105397674), as in step 7 of module M00958. Alternatively: Reaction R02107 (LOC105383538, Xdh2, LOC105383938, LOC105389900, LOC105392377, LOC105390506, LOC119692688, LOC105394926, LOC105397674), as in step 7 of module M00958.

## Deoxyribonucleotide biosynthesis, ADP/GDP/CDP/UDP => dATP/dGTP/dCTP/dUTP (module M00053, complete in this genome)
1. ADP => dADP. dADP + Thioredoxin disulfide + H2O <=> Thioredoxin + ADP (R02017, EC 1.17.4.1). Catalysed by ribonucleoside-diphosphate reductase subunit M1: RnrL (105393854); ribonucleoside-diphosphate reductase subunit M2: LOC105380993 (105380993), RnrS (105382587), LOC125491373 (125491373), LOC125491374 (125491374), LOC125491375 (125491375), LOC125491376 (125491376), LOC125491377 (125491377), LOC125491378 (125491378), LOC125491379 (125491379), LOC125491380 (125491380), LOC125491381 (125491381), LOC125491382 (125491382), LOC125491383 (125491383).
2. dADP <=> dATP. ATP + dADP <=> ADP + dATP (R01137, EC 2.7.4.6). Catalysed by nucleoside-diphosphate kinase: awd, nmdyn-D7, 105389293.
3. New starting compound: GDP => dGDP. dGDP + Thioredoxin disulfide + H2O <=> GDP + Thioredoxin (R02019, EC 1.17.4.1). Catalysed by ribonucleoside-diphosphate reductase subunit M1: RnrL; ribonucleoside-diphosphate reductase subunit M2: LOC105380993, RnrS, LOC125491373, LOC125491374, LOC125491375, LOC125491376, LOC125491377, LOC125491378, LOC125491379, LOC125491380, LOC125491381, LOC125491382, LOC125491383.
4. dGDP <=> dGTP. ATP + dGDP <=> ADP + dGTP (R01857, EC 2.7.4.6). Catalysed by nucleoside-diphosphate kinase: awd, nmdyn-D7, 105389293.
5. New starting compound: CDP => dCDP. dCDP + Thioredoxin disulfide + H2O <=> Thioredoxin + CDP (R02024, EC 1.17.4.1). Catalysed by ribonucleoside-diphosphate reductase subunit M1: RnrL; ribonucleoside-diphosphate reductase subunit M2: LOC105380993, RnrS, LOC125491373, LOC125491374, LOC125491375, LOC125491376, LOC125491377, LOC125491378, LOC125491379, LOC125491380, LOC125491381, LOC125491382, LOC125491383.
6. dCDP => dCTP. ATP + dCDP <=> ADP + dCTP (R02326, EC 2.7.4.6). Catalysed by nucleoside-diphosphate kinase: awd, nmdyn-D7, 105389293.
7. New starting compound: UDP => dUDP. dUDP + Thioredoxin disulfide + H2O <=> Thioredoxin + UDP (R02018, EC 1.17.4.1). Catalysed by ribonucleoside-diphosphate reductase subunit M1: RnrL; ribonucleoside-diphosphate reductase subunit M2: LOC105380993, RnrS, LOC125491373, LOC125491374, LOC125491375, LOC125491376, LOC125491377, LOC125491378, LOC125491379, LOC125491380, LOC125491381, LOC125491382, LOC125491383.
8. dUDP => dUTP. ATP + dUDP <=> ADP + dUTP (R02331, EC 2.7.4.6). Catalysed by nucleoside-diphosphate kinase: awd, nmdyn-D7, 105389293.

## Purine degradation, xanthine => urea (module M00546, partly present)
1. Xanthine => Urate. Reaction R02103 (LOC105383538, Xdh2, LOC105383938, LOC105389900, LOC105392377, LOC105390506, LOC119692688, LOC105394926, LOC105397674), as in step 7 of module M00958. Alternatively: Reaction R02107 (LOC105383538, Xdh2, LOC105383938, LOC105389900, LOC105392377, LOC105390506, LOC119692688, LOC105394926, LOC105397674), as in step 7 of module M00958.
2. Urate => 5-Hydroxyisourate. Reaction R02106 or R09514. No gene is listed for this step.
3. 5-Hydroxyisourate => 5-Hydroxy-2-oxo-4-ureido-2,5-dihydro-1H-imidazole-5-carboxylate. Reaction R06601. No gene is listed for this step.
4. 5-Hydroxy-2-oxo-4-ureido-2,5-dihydro-1H-imidazole-5-carboxylate => (S)-Allantoin. 5-Hydroxy-2-oxo-4-ureido-2,5-dihydro-1H-imidazole-5-carboxylate <=> (S)-Allantoin + CO2 (R06604, EC 4.1.1.97). Catalysed by 2-oxo-4-hydroxy-4-carboxy-5-ureidoimidazoline decarboxylase: 105389511.
5. (S)-Allantoin <=> Allantoate. (S)-Allantoin + H2O <=> Allantoate (R02425, EC 3.5.2.5). Catalysed by allantoinase: 105382028.
6. Allantoate <=> Urea. Allantoate + H2O <=> (S)-Ureidoglycolate + Urea (R02422, EC 3.5.3.4). Catalysed by allantoicase: LOC105392119 (105392119).

## Further reactions
* D-Ribose 5-phosphate => 5-Phospho-alpha-D-ribose 1-diphosphate. ATP + D-Ribose 5-phosphate <=> AMP + 5-Phospho-alpha-D-ribose 1-diphosphate (R01049, EC 2.7.6.1). Catalysed by ribose-phosphate pyrophosphokinase: 105382888, Prps (105393909).
* 1-(5'-Phosphoribosyl)-5-amino-4-imidazolecarboxamide <=> 5-Amino-4-imidazolecarboxyamide. 1-(5'-Phosphoribosyl)-5-amino-4-imidazolecarboxamide + Diphosphate <=> 5-Amino-4-imidazolecarboxyamide + 5-Phospho-alpha-D-ribose 1-diphosphate (R04378, EC 2.4.2.7). Catalysed by adenine phosphoribosyltransferase: Aprt (105386015).
* Adenine <=> Deoxyadenosine. Deoxyadenosine + Orthophosphate <=> Adenine + 2-Deoxy-D-ribose 1-phosphate (R02557, EC 2.4.2.1). Catalysed by purine-nucleoside phosphorylase: 105393481.
* Deoxyadenosine => dAMP. ATP + Deoxyadenosine <=> ADP + dAMP (R02089, EC 2.7.1.145). Catalysed by deoxynucleoside kinase: 105393061, 119691472, 125488587.
* dAMP <=> dADP. ATP + dAMP <=> ADP + dADP (R01547, EC 2.7.4.3). Catalysed by adenylate kinase: 105398676, 105385162, 105385163, 105389849, Ak2; adenylate kinase: Ak6.
* dAMP <=> Deoxyadenosine. dAMP + H2O <=> Deoxyadenosine + Orthophosphate (R02088, EC 3.1.3.5, 3.1.3.89). Catalysed by 5'-nucleotidase: LOC105389703, Nt5b; 5'-deoxynucleotidase: LOC105393358 (105393358).
* Deoxyadenosine => Deoxyinosine. Deoxyadenosine + H2O <=> Deoxyinosine + Ammonia (R02556, EC 3.5.4.4). Catalysed by adenosine deaminase CECR1: 105381731, 105381730, 105381732.
* Deoxyinosine <=> Hypoxanthine. Deoxyinosine + Orthophosphate <=> Hypoxanthine + 2-Deoxy-D-ribose 1-phosphate (R02748, EC 2.4.2.1). Catalysed by purine-nucleoside phosphorylase: 105393481.
* Adenine => 8-Hydroxyadenine. Adenine + NAD+ + H2O <=> 8-Hydroxyadenine + NADH + H+ (R12987, EC 1.17.1.4). Catalysed by xanthine dehydrogenase/oxidase: LOC105383538, Xdh2, LOC105383938, LOC105389900, LOC105392377, LOC105390506, LOC119692688, LOC105394926, LOC105397674.
* 8-Hydroxyadenine => 2,8-Dihydroxyadenine. 8-Hydroxyadenine + NAD+ + H2O <=> 2,8-Dihydroxyadenine + NADH + H+ (R12988, EC 1.17.1.4). Catalysed by xanthine dehydrogenase/oxidase: LOC105383538, Xdh2, LOC105383938, LOC105389900, LOC105392377, LOC105390506, LOC119692688, LOC105394926, LOC105397674.
* 8-Hydroxyadenine => 2,8-Dihydroxyadenine. 8-Hydroxyadenine + H2O + Oxygen <=> 2,8-Dihydroxyadenine + Hydrogen peroxide (R12990, EC 1.17.3.2). Catalysed by xanthine dehydrogenase/oxidase: LOC105383538, Xdh2, LOC105383938, LOC105389900, LOC105392377, LOC105390506, LOC119692688, LOC105394926, LOC105397674.
* Adenine => 8-Hydroxyadenine. Adenine + H2O + Oxygen <=> 8-Hydroxyadenine + Hydrogen peroxide (R12989, EC 1.17.3.2). Catalysed by xanthine dehydrogenase/oxidase: LOC105383538, Xdh2, LOC105383938, LOC105389900, LOC105392377, LOC105390506, LOC119692688, LOC105394926, LOC105397674.
* AMP <=> Adenine. AMP + Diphosphate <=> Adenine + 5-Phospho-alpha-D-ribose 1-diphosphate (R00190, EC 2.4.2.7). Catalysed by adenine phosphoribosyltransferase: Aprt.
* Adenosine <=> Adenine. Adenosine + Orthophosphate <=> Adenine + alpha-D-Ribose 1-phosphate (R01561, EC 2.4.2.1). Catalysed by purine-nucleoside phosphorylase: 105393481.
* Xanthosine 5'-phosphate => Xanthosine. Xanthosine 5'-phosphate + H2O <=> Xanthosine + Orthophosphate (R02719, EC 3.1.3.5). Catalysed by 5'-nucleotidase: LOC105389703, Nt5b.
* Xanthosine <=> Xanthine. Xanthosine + Orthophosphate <=> Xanthine + alpha-D-Ribose 1-phosphate (R02297, EC 2.4.2.1). Catalysed by purine-nucleoside phosphorylase: 105393481.
* P1,P4-Bis(5'-adenosyl)tetraphosphate => ATP. P1,P4-Bis(5'-adenosyl)tetraphosphate + H2O <=> ATP + AMP (R00184, EC 3.6.1.17). Catalysed by bis(5'-nucleosidyl)-tetraphosphatase: Apf (105390704).
* ATP => 3',5'-Cyclic AMP. ATP <=> 3',5'-Cyclic AMP + Diphosphate (R00089, EC 4.6.1.1). Catalysed by adenylate cyclase: 105386343; adenylate cyclase 2: LOC105382235 (105382235); adenylate cyclase 5: LOC105387103 (105387103); adenylate cyclase 8: 105382561.
* 3',5'-Cyclic AMP => AMP. 3',5'-Cyclic AMP + H2O <=> AMP (R00191, EC 3.1.4.17, 3.1.4.53). Catalysed by calcium/calmodulin-dependent 3',5'-cyclic nucleotide phosphodiesterase: Pde1c (105386650); high affinity cAMP-specific 3',5'-cyclic phosphodiesterase 7: 105394748; cAMP and cAMP-inhibited cGMP 3',5'-cyclic phosphodiesterase 10: LOC105384272 (105384272).
* GDP => GMP. GDP + H2O <=> GMP + Orthophosphate (R00328, EC 3.6.1.6). Catalysed by ectonucleoside triphosphate diphosphohydrolase 5/6: NTPase (105386376); soluble calcium-activated nucleotidase 1: 105398481.
* dGTP => dGMP. dGTP + H2O <=> dGMP + Diphosphate (R01855, EC 3.6.1.-). Catalysed by XTP/dITP diphosphohydrolase: 105386308.
* dGMP <=> Deoxyguanosine. dGMP + H2O <=> Deoxyguanosine + Orthophosphate (R01968, EC 3.1.3.5, 3.1.3.89). Catalysed by 5'-nucleotidase: LOC105389703, Nt5b; 5'-deoxynucleotidase: LOC105393358.
* Deoxyguanosine <=> dGMP. ATP + Deoxyguanosine <=> ADP + dGMP (R01967, EC 2.7.1.145). Catalysed by deoxynucleoside kinase: 105393061, 119691472, 125488587.
* dGMP <=> dGDP. ATP + dGMP <=> ADP + dGDP (R02090, EC 2.7.4.8). Catalysed by guanylate kinase: 105387125.
* N6-Succino-2-amino-2'-deoxyadenylate => dZMP. N6-Succino-2-amino-2'-deoxyadenylate <=> dZMP + Fumarate (R12851, EC 4.3.2.2). Catalysed by adenylosuccinate lyase: Adsl.
* dZMP => dZDP. dZMP + ATP <=> dZDP + ADP (R12852, EC 2.7.4.8). Catalysed by guanylate kinase: 105387125.
* dZDP => dZTP. dZDP + ATP <=> dZTP + ADP (R12853, EC 2.7.4.6). Catalysed by nucleoside-diphosphate kinase: awd, nmdyn-D7, 105389293.
* Deoxyguanosine <=> Guanine. Deoxyguanosine + Orthophosphate <=> Guanine + 2-Deoxy-D-ribose 1-phosphate (R01969, EC 2.4.2.1). Catalysed by purine-nucleoside phosphorylase: 105393481.
* Guanosine 3'-diphosphate 5'-triphosphate <=> Guanosine 3',5'-bis(diphosphate). Guanosine 3'-diphosphate 5'-triphosphate + H2O <=> Guanosine 3',5'-bis(diphosphate) + Orthophosphate (R03409, EC 3.6.1.11). Catalysed by exopolyphosphatase: pn (105380775).
* GTP => 3',5'-Cyclic GMP. GTP <=> 3',5'-Cyclic GMP + Diphosphate (R00434, EC 4.6.1.1, 4.6.1.2). Catalysed by adenylate cyclase: 105386343; guanylate cyclase, other: LOC105384554 (105384554), LOC105380619 (105380619), Gyc88E (105393041); adenylate cyclase 2: LOC105382235; adenylate cyclase 5: LOC105387103; adenylate cyclase 8: 105382561; guanylate cyclase soluble subunit alpha: Gycalpha99B (105383491); guanylate cyclase soluble subunit beta: Gycbeta100B (105383490); atrial natriuretic peptide receptor 1: Gcy (105389255), 105391410.
* 3',5'-Cyclic GMP => GMP. 3',5'-Cyclic GMP + H2O <=> GMP (R01234, EC 3.1.4.17, 3.1.4.35). Catalysed by calcium/calmodulin-dependent 3',5'-cyclic nucleotide phosphodiesterase: Pde1c; retinal rod rhodopsin-sensitive cGMP 3',5'-cyclic phosphodiesterase subunit delta: PrBP (105398231); cGMP-specific 3',5'-cyclic phosphodiesterase, invertebrate: 105393051; cAMP and cAMP-inhibited cGMP 3',5'-cyclic phosphodiesterase 10: LOC105384272.
* GTP => P1,P4-Bis(5'-guanosyl) tetraphosphate. P1,P4-Bis(5'-guanosyl) tetraphosphate + H2O <=> GTP + GMP (R01232, EC 3.6.1.17). Catalysed by bis(5'-nucleosidyl)-tetraphosphatase: Apf.
* IDP <=> ITP. ATP + IDP <=> ADP + ITP (R00722, EC 2.7.4.6). Catalysed by nucleoside-diphosphate kinase: awd, nmdyn-D7, 105389293.
* ITP => IMP. ITP + H2O <=> IMP + Diphosphate (R00720, EC 3.6.1.66). Catalysed by XTP/dITP diphosphohydrolase: 105386308.
* IDP => IMP. IDP + H2O <=> IMP + Orthophosphate (R00961, EC 3.6.1.6). Catalysed by ectonucleoside triphosphate diphosphohydrolase 5/6: NTPase; soluble calcium-activated nucleotidase 1: 105398481.
* ADP-ribose => D-Ribose 5-phosphate. ADP-ribose + H2O <=> AMP + D-Ribose 5-phosphate (R01054, EC 3.6.1.13). Catalysed by ADP-ribose diphosphatase: 105389430.
* alpha-D-Ribose 1-phosphate <=> D-Ribose 5-phosphate (R01057, EC 5.4.2.2, 5.4.2.7). Catalysed by phosphoglucomutase: Pgm1 (105381138); phosphoglucomutase / phosphopentomutase: Pgm2a (105390077).
* P1,P4-Bis(5'-xanthosyl) tetraphosphate => XTP. P1,P4-Bis(5'-xanthosyl) tetraphosphate + H2O <=> XTP + Xanthosine 5'-phosphate (R02805, EC 3.6.1.17). Catalysed by bis(5'-nucleosidyl)-tetraphosphatase: Apf.
* XTP => Xanthosine 5'-phosphate. XTP + H2O <=> Xanthosine 5'-phosphate + Diphosphate (R02720, EC 3.6.1.66). Catalysed by XTP/dITP diphosphohydrolase: 105386308.
* dIDP <=> dITP. ATP + dIDP <=> ADP + dITP (R03530, EC 2.7.4.6). Catalysed by nucleoside-diphosphate kinase: awd, nmdyn-D7, 105389293.
* dITP => 2'-Deoxyinosine 5'-phosphate. dITP + H2O <=> 2'-Deoxyinosine 5'-phosphate + Diphosphate (R03531, EC 3.6.1.66). Catalysed by XTP/dITP diphosphohydrolase: 105386308.
* Sulfate => Adenylyl sulfate. ATP + Sulfate <=> Diphosphate + Adenylyl sulfate (R00529, EC 2.7.7.4). Catalysed by 3'-phosphoadenosine 5'-phosphosulfate synthase: Papss (105395544).
* Adenylyl sulfate => 3'-Phosphoadenylyl sulfate. ATP + Adenylyl sulfate <=> ADP + 3'-Phosphoadenylyl sulfate (R00509, EC 2.7.1.25). Catalysed by 3'-phosphoadenosine 5'-phosphosulfate synthase: Papss.

## Modules complete in this genome
* De novo purine biosynthesis, PRPP + glutamine => IMP (M00048)
* Adenine ribonucleotide biosynthesis, IMP => ADP,ATP (M00049)
* Guanine ribonucleotide biosynthesis, IMP => GDP,GTP (M00050)
* Deoxyribonucleotide biosynthesis, ADP/GDP/CDP/UDP => dATP/dGTP/dCTP/dUTP (M00053)
* PRPP biosynthesis, ribose-5P => PRPP (M00005)
* Guanine ribonucleotide degradation, GMP => Urate (M00959)
* Adenine ribonucleotide degradation, AMP => Urate (M00958)
